Organism: Magnetococcus marinus MC-1. Proteins placed by automatic annotation (unreviewed entries).

Sub-pathway: 5-phospho-alpha-D-ribose 1-diphosphate from D-ribose 5-phosphate (route I)
Step 1 of 1: ribose-phosphate diphosphokinase (EC 2.7.6.1). Genes: prs (Mmc1_0820, A0L5U6)
  D-ribose 5-phosphate + ATP = 5-phospho-alpha-D-ribose 1-diphosphate + AMP + H(+) [RHEA:15609]

Not placed at a step:
Member: phosphopentomutase (EC 5.4.2.7). Genes: deoB (Mmc1_2446, A0LAF3)
  alpha-D-ribose 1-phosphate = D-ribose 5-phosphate [RHEA:18793]
  2-deoxy-alpha-D-ribose 1-phosphate = 2-deoxy-D-ribose 5-phosphate [RHEA:27658]

Pathway: 5-phospho-alpha-D-ribose 1-diphosphate biosynthesis (metabolic intermediate biosynthesis) in Magnetococcus marinus MC-1.
